A KEGG organism pathway
Organism: Cronobacter turicensis (Prokaryotes > Bacteria > Enterobacteria > Cronobacter)
Derived from the reference map by orthology, which does not show that the pathway is active here.

Genes:
* gap1 (CTU_08800): Glyceraldehyde-3-phosphate dehydrogenase 1 [K00134; EC 1.2.1.12]
* gapA (CTU_18030): Glyceraldehyde-3-phosphate dehydrogenase [K00134; EC 1.2.1.12]

This pathway is Pathogenic Escherichia coli infection - Cronobacter turicensis.
KEGG pathway ctu05130
Class: Human Diseases > Infectious disease: bacterial
